# Cronobacter sakazakii MOD1_3-21

Carbohydrate-active enzymes of this genome, by CAZy family (locus or protein name [GenBank protein]).
Taxonomy ID: 28141
Lineage: cellular organisms; Bacteria; Pseudomonadati; Pseudomonadota; Gammaproteobacteria; Enterobacterales; Enterobacteriaceae; Cronobacter
Glycoside Hydrolases (GH) in 63 proteins; GlycosylTransferases (GT) in 43 proteins; Polysaccharide Lyases (PL) in 1 proteins; Carbohydrate Esterases (CE) in 3 proteins; Carbohydrate-Binding Modules (CBM) in 12 proteins

GH1 (6): ACP26K_17740 [XRX77704.1]; ACP26K_04025 [XRX78946.1]; ACP26K_14055 [XRX77025.1]; ACP26K_11550 [XRX76562.1]; ACP26K_14060 [XRX77026.1]; ACP26K_03770 [XRX78898.1]
GH2 (2): ACP26K_16110 [XRX77402.1]; ACP26K_10645 [XRX80220.1]
GH3 (3): ACP26K_06820 (BglX) [XRX79457.1]; ACP26K_12560 (NagZ) [XRX76744.1]; ACP26K_11935 [XRX76628.1]
GH4 (3): ACP26K_20240 [XRX78142.1]; ACP26K_05275 [XRX80174.1]; ACP26K_11975 [XRX76635.1]
GH8 (1): ACP26K_00885 (BcsZ) [XRX78360.1]
GH13 (7): ACP26K_10915 [XRX76438.1]; ACP26K_20780 (TreY) [XRX80396.1]; ACP26K_00645 [XRX78317.1]; ACP26K_09560 [XRX79960.1]; ACP26K_02995 (TreC) [XRX78753.1]; ACP26K_14830 [XRX77161.1]; ACP26K_14835 [XRX77162.1]
GH18+CBM5 (1): ACP26K_17320 [XRX77625.1]
GH19+CBM73 (1): ACP26K_16560 [XRX77481.1]
GH20 (1): ACP26K_14580 [XRX77118.1]
GH23 (4): ACP26K_17460 (SltY) [XRX77651.1]; ACP26K_03270 (MltC) [XRX80158.1]; ACP26K_08920 (EmtA) [XRX79846.1]; ACP26K_05125 (MltF) [XRX79137.1]
GH23+CBM50+CBM50 (1): ACP26K_16430 (MltD) [XRX77460.1]
GH24 (3): ACP26K_09680 [XRX80212.1]; ACP26K_15025 [XRX77194.1]; ACP26K_08680 [XRX79800.1]
GH31 (3): ACP26K_13705 [XRX76957.1]; ACP26K_00170 [XRX78227.1]; ACP26K_00635 (YicI) [XRX78315.1]
GH32 (1): ACP26K_18225 [XRX77795.1]
GH36 (1): ACP26K_19780 [XRX78060.1]
GH37 (2): ACP26K_08940 [XRX79850.1]; ACP26K_10640 [XRX76388.1]
GH38 (2): ACP26K_14375 (MngB) [XRX77082.1]; ACP26K_17255 [XRX77612.1]
GH42 (1): ACP26K_17790 [XRX77714.1]
GH43 (1): ACP26K_16895 [XRX77542.1]
GH51 (1): ACP26K_11155 [XRX76485.1]
GH53 (1): ACP26K_17795 [XRX77715.1]
GH65 (1): ACP26K_09800 [XRX80004.1]
GH73 (1): ACP26K_12700 (FlgJ) [XRX76772.1]
GH77 (1): ACP26K_01425 (MalQ) [XRX78468.1]
GH102 (1): ACP26K_04160 (MltA) [XRX78971.1]
GH103 (1): ACP26K_04470 (MltB) [XRX79031.1]
GH105 (1): ACP26K_08000 [XRX79672.1]
GH108 (1): ACP26K_17330 [XRX77627.1]
GH127 (1): ACP26K_19855 [XRX78073.1]
GH186 (2): ACP26K_12850 (MdoG) [XRX80238.1]; ACP26K_10120 [XRX80067.1]
GHnc (2): ACP26K_00650 [XRX78318.1]; ACP26K_20225 [XRX78139.1]
GT1 (1): ACP26K_03355 [XRX78821.1]
GT2 (13): ACP26K_17495 [XRX77658.1]; ACP26K_07195 [XRX79528.1]; ACP26K_00380 [XRX78267.1]; ACP26K_10675 [XRX76394.1]; ACP26K_12845 (MdoH) [XRX76800.1]; ACP26K_00875 (BcsA) [XRX78358.1]; ACP26K_00430 [XRX78276.1]; ACP26K_08845 [XRX79832.1]; ACP26K_00360 [XRX78263.1]; ACP26K_07065 (WcaA) [XRX79503.1]; ACP26K_00570 [XRX78303.1]; ACP26K_07085 (WcaE) [XRX79506.1]; ACP26K_07210 [XRX79531.1]
GT4 (5): ACP26K_00390 [XRX78268.1]; ACP26K_07110 (WcaI) [XRX79511.1]; ACP26K_07140 (WcaL) [XRX79517.1]; ACP26K_07075 (WcaC) [XRX79504.1]; ACP26K_00395 [XRX78269.1]
GT5 (1): ACP26K_01375 (GlgA) [XRX78458.1]
GT9 (3): ACP26K_00405 (RfaC) [XRX78271.1]; ACP26K_00410 (RfaF) [XRX78272.1]; ACP26K_00400 (RfaQ) [XRX78270.1]
GT19 (1): ACP26K_16580 (LpxB) [XRX77485.1]
GT20 (1): ACP26K_07890 (OtsA) [XRX79651.1]
GT26 (1): ACP26K_19355 (WecG) [XRX80286.1]
GT28 (1): ACP26K_16995 (MurG) [XRX77562.1]
GT30 (1): ACP26K_00365 (WaaA) [XRX78264.1]
GT35 (2): ACP26K_01380 (GlgP) [XRX78459.1]; ACP26K_01420 (MalP) [XRX78467.1]
GT41 (1): ACP26K_07680 [XRX79615.1]
GT51 (4): ACP26K_16730 (MrcB) [XRX77514.1]; ACP26K_05290 (PbpC) [XRX79169.1]; ACP26K_18565 (MtgA) [XRX77858.1]; ACP26K_01525 (MrcA) [XRX78488.1]
GT56 (1): ACP26K_19365 [XRX77989.1]
GT107+GT107 (1): ACP26K_17480 [XRX77655.1]
GT112 (1): ACP26K_11855 [XRX76614.1]
GT119 (2): ACP26K_14755 (MrdB) [XRX77146.1]; ACP26K_17000 (FtsW) [XRX77563.1]
GT120 (1): ACP26K_19360 (WzyE) [XRX77988.1]
GTnc (2): ACP26K_07205 [XRX79530.1]; ACP26K_08790 [XRX79821.1]
PL22 (1): ACP26K_03960 [XRX78933.1]
CE8 (1): ACP26K_14200 [XRX77053.1]
CE9 (1): ACP26K_14610 (NagA) [XRX77124.1]
CE11 (1): ACP26K_16965 (LpxC) [XRX77556.1]
CBM34+GH13 (1): ACP26K_15755 (MalZ) [XRX77334.1]
CBM48+GH13 (3): ACP26K_01365 (GlgX) [XRX78456.1]; ACP26K_20785 (GlgX) [XRX80397.1]; ACP26K_20775 (TreZ) [XRX80395.1]
CBM50 (4): ACP26K_08125 (MepM) [XRX79696.1]; ACP26K_08050 (LysM) [XRX79682.1]; ACP26K_03835 (ActS) [XRX78909.1]; ACP26K_04390 (NlpD) [XRX79016.1]
CBMnc+GH13 (1): ACP26K_01360 (GlgB) [XRX78455.1]